Purine and Pyrimidine Biosynthesis in Glycomyces tenuis DSM 44171
Subsystem of EMBL GEMs Glycomyces tenuis DSM 44171, a genome-scale metabolic model of Glycomyces tenuis DSM 44171. It holds 23 reactions and 27 genes.
The model file names no subsystems; reactions are grouped by the subsystem or pathway that their identifiers have in BiGG, VMH, KEGG or MetaCyc, so a group may be only a fragment of its pathway.

1. Adenylosuccinate synthase (ADSS), EC 6.3.4.4
   L-Aspartate + GTP + IMP → N6-(1,2-Dicarboxyethyl)-AMP + GDP + 2 H+ + Phosphate  (cytosol)
   Genes: WP_026931537.1

2. Adenylsuccinate lyase (ADSL1r), EC 4.3.2.2
   N6-(1,2-Dicarboxyethyl)-AMP ⇌ AMP + Fumarate  (cytosol)
   Genes: WP_026928703.1

3. Adenylosuccinate lyase (ADSL2r), EC 4.3.2.2
   (S)-2-[5-Amino-1-(5-phospho-D-ribosyl)imidazole-4-carboxamido]succinate ⇌ 5-Amino-1-(5-Phospho-D-ribosyl)imidazole-4-carboxamide + Fumarate  (cytosol)
   Genes: WP_026928703.1

4. Phosphoribosylaminoimidazolecarboxamide formyltransferase (AICART), EC 2.1.2.3
   10-Formyltetrahydrofolate + 5-Amino-1-(5-Phospho-D-ribosyl)imidazole-4-carboxamide ⇌ 5-Formamido-1-(5-phospho-D-ribosyl)imidazole-4-carboxamide + 5,6,7,8-Tetrahydrofolate  (cytosol)
   Genes: WP_026929921.1

5. IMP cyclohydrolase (IMPC), EC 3.5.4.10
   H2O + IMP ⇌ 5-Formamido-1-(5-phospho-D-ribosyl)imidazole-4-carboxamide  (cytosol)
   Genes: WP_026929921.1

6. Phosphoribosylglycinamide formyltransferase (GARFT), EC 2.1.2.2
   10-Formyltetrahydrofolate + N1-(5-Phospho-D-ribosyl)glycinamide ⇌ N2-Formyl-N1-(5-phospho-D-ribosyl)glycinamide + H+ + 5,6,7,8-Tetrahydrofolate  (cytosol)
   Genes: WP_051325590.1

7. Phosphoribosylformylglycinamidine synthase (PRFGS), EC 6.3.5.3
   ATP + N2-Formyl-N1-(5-phospho-D-ribosyl)glycinamide + L-Glutamine + H2O → ADP + 2-(Formamido)-N1-(5-phospho-D-ribosyl)acetamidine + L-Glutamate + H+ + Phosphate  (cytosol)
   Genes: WP_051325243.1 and WP_051325244.1

8. Phosphoribosylaminoimidazole synthase (PRAIS), EC 6.3.3.1
   ATP + 2-(Formamido)-N1-(5-phospho-D-ribosyl)acetamidine → ADP + 5-amino-1-(5-phospho-D-ribosyl)imidazole + 2 H+ + Phosphate  (cytosol)
   Genes: WP_081687137.1

9. Phosphoribosylaminoimidazole carboxylase (AIRC2), EC 6.3.4.18
   5-amino-1-(5-phospho-D-ribosyl)imidazole + ATP + Bicarbonate → 5-phosphoribosyl-5-carboxyaminoimidazole + ADP + H+ + Phosphate  (cytosol)
   Genes: WP_035697441.1

10. Phosphoribosylaminoimidazole carboxylase (mutase rxn) (AIRC3), EC 5.4.99.18
   5-amino-1-(5-phospho-D-ribosyl)imidazole-4-carboxylate ⇌ 5-phosphoribosyl-5-carboxyaminoimidazole  (cytosol)
   Genes: WP_035697441.1

11. Aspartate carbamoyltransferase (ASPCT), EC 2.1.3.2
   L-Aspartate + Carbamoyl phosphate → N-Carbamoyl-L-aspartate + H+ + Phosphate  (cytosol)
   Genes: WP_026930524.1

12. Dihydroorotase (DHORTS), EC 3.5.2.3
   (S)-Dihydroorotate + H2O ⇌ N-Carbamoyl-L-aspartate + H+  (cytosol)
   Genes: WP_026930523.1 or WP_026931684.1 or WP_051325617.1

13. CTP synthase (glutamine) (CTPS2), EC 6.3.4.2
   ATP + L-Glutamine + H2O + UTP → ADP + CTP + L-Glutamate + 2 H+ + Phosphate  (cytosol)
   Genes: WP_026930267.1

14. Dihydoorotic acid dehydrogenase (quinone8) (DHORD2)
   (S)-Dihydroorotate + Ubiquinone-8 → Orotate + Ubiquinol-8  (cytosol)
   Genes: WP_035698855.1

15. Orotate phosphoribosyltransferase (ORPT), EC 2.4.2.10
   Orotidine 5'-phosphate + Diphosphate ⇌ Orotate + 5-Phospho-alpha-D-ribose 1-diphosphate  (cytosol)
   Genes: WP_026929276.1

16. Glutamine phosphoribosyldiphosphate amidotransferase (GLUPRT), EC 2.4.2.14
   L-Glutamine + H2O + 5-Phospho-alpha-D-ribose 1-diphosphate → L-Glutamate + Diphosphate + 5-Phospho-beta-D-ribosylamine  (cytosol)
   Genes: WP_051325242.1 or WP_081687217.1

17. Phosphoribosylglycinamide synthase (PRAGSr), EC 6.3.4.13
   ATP + Glycine + 5-Phospho-beta-D-ribosylamine ⇌ ADP + N1-(5-Phospho-D-ribosyl)glycinamide + H+ + Phosphate  (cytosol)
   Genes: WP_026928704.1

18. Dihydroorotic acid (menaquinone-8) (DHORD5)
   (S)-Dihydroorotate + Menaquinone 8 → Menaquinol 8 + Orotate  (cytosol)
   Genes: WP_035698855.1

19. Dihydoorotic acid dehydrogenase  irreversible (DHORDi), EC 1.3.99.11
   (S)-Dihydroorotate + O2 → Hydrogen peroxide + Orotate  (cytosol)
   Genes: WP_035698855.1

20. IMP dehydrogenase (IMPD), EC 1.1.1.205
   H2O + IMP + NAD+ → H+ + NADH + Xanthosine 5'-phosphate  (cytosol)
   Genes: WP_026929582.1 or WP_026931927.1 or WP_081687238.1 or (WP_026931003.1 and WP_081687312.1 and WP_081687532.1)

21. GMP synthase (GMPS2), EC 6.3.5.2
   ATP + L-Glutamine + H2O + Xanthosine 5'-phosphate → AMP + L-Glutamate + GMP + 2 H+ + Diphosphate  (cytosol)
   Genes: WP_035699007.1

22. Orotidine-5'-phosphate decarboxylase (OMPDC), EC 4.1.1.23
   H+ + Orotidine 5'-phosphate → CO2 + UMP  (cytosol)
   Genes: WP_026929276.1 or WP_026930519.1

23. Phosphoribosylaminoimidazolesuccinocarboxamide synthase (PRASCSi), EC 6.3.2.6
   5-amino-1-(5-phospho-D-ribosyl)imidazole-4-carboxylate + L-Aspartate + ATP → (S)-2-[5-Amino-1-(5-phospho-D-ribosyl)imidazole-4-carboxamido]succinate + ADP + H+ + Phosphate  (cytosol)
   Genes: WP_081687298.1